Phytohormone action > gibberellin > modification and degradation > gibberellin modification enzyme (ELA)
Manihot esculenta, MapMan bin assignment (MapMan store resource 540)

Identifier: 11.6.3.1
Parent bin: Phytohormone action > gibberellin > modification and degradation

Genes assigned to this bin (19):
LOC110602885 LOC110603140 LOC110606041 LOC110606085 LOC110606100 LOC110606121 LOC110606243 LOC110612110 LOC110613005 LOC110613006 LOC110613260 LOC110613661 LOC110622403 LOC110625198 LOC122722346 manes.02g209100 manes.04g032000 manes.18g122600 manes.s022300
